A KEGG organism pathway
Organism: Rummeliibacillus stabekisii (Prokaryotes > Bacteria > Bacilli > Rummeliibacillus)
Derived from the reference map by orthology, which does not show that the pathway is active here.
Only part of this genome's gene assignments is listed here.

Reactions:
* D-Ribulose 5-phosphate <=> D-Xylulose 5-phosphate (R01529, EC 5.1.3.1). Catalysed by ribulose-phosphate 3-epimerase: ATY39_02410.
* D-Ribitol 5-phosphate <=> CDP-ribitol. CTP + D-Ribitol 5-phosphate <=> Diphosphate + CDP-ribitol (R02921, EC 2.7.7.40). Catalysed by D-ribitol-5-phosphate cytidylyltransferase: ATY39_16980.

The pathway described above: Pentose and glucuronate interconversions - Rummeliibacillus stabekisii
KEGG pathway rst00040
Class: Metabolism > Carbohydrate metabolism
